1,6-anhydro-N-acetylmuramate degradation in Aquamicrobium aerolatum DSM 21857

Class: Amino-sugar metabolism. Proteins placed by automatic annotation (unreviewed entries).

Member: anhydro-N-acetylmuramic acid kinase (EC 2.7.1.170). Genes: anmK (SAMN03080618_01259, A0A1I3KUK1)
  1,6-anhydro-N-acetyl-beta-muramate + ATP + H2O = N-acetyl-D-muramate 6-phosphate + ADP + H(+) [RHEA:24952]
